# Glyoxylate and dicarboxylate metabolism - Mycoplasmopsis caviae
KEGG pathway mcav00630
Organism: Mycoplasmopsis caviae (Prokaryotes > Bacteria > Mycoplasmatota > Mycoplasmopsis)
Genes are placed on KEGG's reference pathway by orthology. The organism may not use every step.
Only part of this genome's gene assignments is listed here.
Class: Metabolism > Carbohydrate metabolism

[Reactions]
- Glycine => Ammonia. Glycine + Tetrahydrofolate + NAD+ <=> 5,10-Methylenetetrahydrofolate + Ammonia + CO2 + NADH + H+ (R01221, EC 1.4.1.27). Catalysed by dihydrolipoyl dehydrogenase: lpdA (NPA07_01540).
